Pathway: ATP-dependent chromatin remodeling - Procambarus clarkii (red swamp crayfish)
KEGG pathway pcla03082
Organism: Procambarus clarkii (red swamp crayfish) (Eukaryotes > Animals > other Arthropods > Crustaceans)
The steps and any description are KEGG's general ones. This genome's genes are matched to them by orthology.
Class: Genetic Information Processing > Chromosome

Genes:
  Chrac-14 (123775309): DNA polymerase epsilon subunit 3 [K02326; EC 2.7.7.7]
  pont (123757526): RuvB-like protein 1 [K04499; EC 5.6.2.4]
  Uch-L5 (123746072): ubiquitin carboxyl-terminal hydrolase isozyme L5 isoform X1 [K05610; EC 3.4.19.12]
  123745344: actin, clone 403 [K05692]
  123766820: actin-42A-like [K05692]
  123766826: actin, muscle [K05692]
  123766829: actin-3, muscle-specific-like [K05692]
  123766830: actin-3, muscle-specific-like [K05692]
  123766834: actin-3, muscle-specific [K05692]
  123766835: actin-3, muscle-specific-like [K05692]
  123766838: actin, muscle-like [K05692]
  123766839: actin, muscle-like [K05692]
  HDAC1 (123747972): histone deacetylase 1/2 [K06067; EC 3.5.1.98]
  Nipped-A (123755600): transformation/transcription domain-associated protein-like isoform X1 [K08874]
  123771669: transcription factor YY [K09201]
  Caf1-55 (123745581): histone-binding protein RBBP4 [K10752]
  His2Av (123767078): histone H2A.V [K11251]
  Tip60 (123768138): histone acetyltransferase HTATIP [K11304; EC 2.3.1.48]
  123758747: inhibitor of growth protein 3 [K11319]
  123774997: bromodomain-containing protein 8 [K11321]
  E(Pc) (123770303): enhancer of polycomb-like protein [K11322]
  DMAP1 (123766753): DNA methyltransferase 1-associated protein 1 [K11324]
  123770055: mortality factor 4-like protein 1 [K11339]
  Gas41 (123763538): YEATS domain-containing protein 4 [K11341]
  MrgBP (123746295): MRG-binding protein [K11343]
  SmD3 (123758794): chromatin modification-related protein EAF6 [K11344]
  Mi-2 (123775340): chromodomain-helicase-DNA-binding protein 4 [K11643; EC 5.6.2.-]
  Snr1 (123762730): SWI/SNF-related matrix-associated actin-dependent regulator of chromatin subfamily B member 1-like [K11648]
  mor (123768828): SWI/SNF-related matrix-associated actin-dependent regulator of chromatin subfamily C [K11649]
  123773105: brahma-associated protein of 60 kDa isoform X1 [K11650]
  Bap111 (123761069): SWI/SNF-related matrix-associated actin-dependent regulator of chromatin subfamily E member 1 [K11651]
  Bap55 (123756171): actin-like protein 6B [K11652]
  osa (123767406): AT-rich interactive domain-containing protein 1 [K11653]
  123773051: chromatin accessibility complex protein 1 [K11656]
  123765714: bromodomain adjacent to zinc finger domain protein 1B [K11658]
  MTA1-like (123754134): metastasis-associated protein MTA [K11660]
  123745843: helicase SRCAP/SWR1 [K11661; EC 5.6.2.-]
  Arp6 (123773326): actin-related protein 6 [K11662]
  138354263: zinc finger HIT domain-containing protein 1 [K11663]
  YL-1 (123766853): vacuolar protein sorting-associated protein 72 [K11664]
  Ino80 (123755893): chromatin-remodeling ATPase INO80 [K11665; EC 5.6.2.-]
  123746229: INO80 complex subunit B [K11666]
  138356365: INO80 complex subunit C-like [K11667]
  123767081: INO80 complex subunit D [K11668]
  123757240: INO80 complex subunit E [K11669]
  123774320: TCF3 fusion partner [K11670]
  123773954: nuclear factor related to kappa-B-binding protein [K11671]
  Arp5 (123746894): actin-related protein 5 [K11672]
  Arp8 (123770335): actin-related protein 8 [K11673]
  Rcd5 (123747033): microspherule protein 1 [K11674]
  123772158: bromodomain-containing protein 7 [K11723]
  Nurf-38 (123769165): nucleosome-remodeling factor 38 kDa subunit [K11726; EC 3.6.1.1]
  123775150: nucleosome-remodeling factor subunit BPTF [K11728]
  123759141: protein polybromo-1 [K11757]
  123769278: AT-rich interactive domain-containing protein 2 [K11765]
  123767074: zinc finger protein ubi-d4 A isoform X1 [K13196]
  123774126: zinc finger protein ubi-d4 [K13196]
  123758408: transcriptional repressor p66 [K23194]
  123765478: chromatin complexes subunit BAP18 [K23406]
  BCL7-like (123754133): B-cell CLL/lymphoma 7 protein [K25605]
  123759995: cyclin-dependent kinase 2-associated protein 1 [K26454]
